(R)-mevalonate biosynthesis in Ceyx cyanopectus

Class: Metabolic intermediate biosynthesis. Proteins placed by automatic annotation (unreviewed entries).

Sub-pathway: (R)-mevalonate from acetyl-CoA
Step 2 of 3: hydroxymethylglutaryl-CoA synthase (EC 2.3.3.10). Genes: Hmgcs1_0 (CEYCYA_R00481, A0A7L4N9N1), Hmgcs1_1 (CEYCYA_R08733, A0A7L4NBR8), Hmgcs2_0 (CEYCYA_R10605, A0A7L4NKS9), Hmgcs2_1 (CEYCYA_R05385, A0A7L4NSU1)
  acetoacetyl-CoA + acetyl-CoA + H2O = (3S)-3-hydroxy-3-methylglutaryl-CoA + CoA + H(+) [RHEA:10188]
